L-phenylalanine biosynthesis in Seonamhaeicola algicola

Class: Amino-acid biosynthesis. Proteins placed by automatic annotation (unreviewed entries).

Sub-pathway: phenylpyruvate from prephenate
Step 1 of 1: prephenate dehydratase (EC 4.2.1.51). Genes: FUA26_09815 (A0A5C7ATE7)
  prephenate + H(+) = 3-phenylpyruvate + CO2 + H2O [RHEA:21648]
